MapMan bin: Cell cycle organisation > DNA replication > preinitiation > DNA topoisomerase (TOP1)
Species: Vanilla planifolia
Database: MapMan bin assignment (PLAZA 5.0)
Identifier: 13.2.1.5
Parent bin: Cell cycle organisation > DNA replication > preinitiation

Genes assigned to this bin (1):
- HPP92_027719
